A KEGG organism pathway
Organism: Dorea longicatena (Prokaryotes > Bacteria > Clostridia > Dorea)
Derived from the reference map by orthology, which does not show that the pathway is active here.

## Reaction sequence 1
(1) L-Aspartate => Iminoaspartate. L-Aspartate + Oxygen <=> Iminoaspartate + Hydrogen peroxide (R00481, EC 1.4.3.16). Catalysed by L-aspartate oxidase: K5I24_04720.
(2) Iminoaspartate => Quinolinate. Quinolinate + 2 H2O + Orthophosphate <=> Iminoaspartate + Glycerone phosphate (R04292, EC 2.5.1.72). Catalysed by quinolinate synthase: nadA (K5I24_13795).
(3) Quinolinate => Nicotinate D-ribonucleotide. Nicotinate D-ribonucleotide + Diphosphate + CO2 <=> Quinolinate + 5-Phospho-alpha-D-ribose 1-diphosphate (R03348, EC 2.4.2.19). Catalysed by nicotinate-nucleotide pyrophosphorylase (carboxylating): nadC (K5I24_04715).
(4) Nicotinate D-ribonucleotide <=> Deamino-NAD+. ATP + Nicotinate D-ribonucleotide <=> Diphosphate + Deamino-NAD+ (R03005, EC 2.7.7.18). Catalysed by nicotinate-nucleotide adenylyltransferase: nadD (K5I24_01450).
(5) Deamino-NAD+ => NAD+. ATP + Deamino-NAD+ + L-Glutamine + H2O <=> AMP + Diphosphate + NAD+ + L-Glutamate (R00257, EC 6.3.5.1). Catalysed by NAD+ synthase (glutamine-hydrolysing): K5I24_03180.

## Further reactions
* Nicotinate D-ribonucleotide <=> Nicotinate. Nicotinate D-ribonucleotide + Diphosphate + ADP + Orthophosphate <=> Nicotinate + 5-Phospho-alpha-D-ribose 1-diphosphate + ATP + H2O + H+ (R01724, EC 6.3.4.21). Catalysed by nicotinate phosphoribosyltransferase: K5I24_08750.
* Nicotinate D-ribonucleoside <=> Nicotinate. Nicotinate D-ribonucleoside + Orthophosphate <=> Nicotinate + alpha-D-Ribose 1-phosphate + H+ (R02295, EC 2.4.2.1). Catalysed by purine-nucleoside phosphorylase: K5I24_14285.
* Deamino-NAD+ => Nicotinate D-ribonucleotide. Deamino-NAD+ + H2O <=> AMP + Nicotinate D-ribonucleotide (R03004, EC 3.6.1.22). Catalysed by NAD+ diphosphatase: nudC (K5I24_00950).
* NAD+ => Nicotinamide D-ribonucleotide. NAD+ + H2O <=> AMP + Nicotinamide D-ribonucleotide (R00103, EC 3.6.1.22). Catalysed by NAD+ diphosphatase: nudC.
* Nicotinamide D-ribonucleotide <=> NAD+. ATP + Nicotinamide D-ribonucleotide <=> Diphosphate + NAD+ (R00137, EC 2.7.7.18). Catalysed by nicotinate-nucleotide adenylyltransferase: nadD.
* NAD+ => NADP+. ATP + NAD+ <=> ADP + NADP+ (R00104, EC 2.7.1.23). Catalysed by NAD+ kinase: K5I24_01090.
* NAD+ => Nicotinamide. NAD+ + Histone N6-acetyl-L-lysine + H2O <=> Nicotinamide + Histone-L-lysine + O-Acetyl-ADP-ribose + H+ (R10633, EC 2.3.1.286). Catalysed by NAD-dependent protein deacetylase/lipoamidase: K5I24_12465.
* NAD+ => Nicotinamide. NAD+ + Protein N6-acetyl-L-lysine + H2O <=> Nicotinamide + Protein lysine + O-Acetyl-ADP-ribose + H+ (R10634, EC 2.3.1.286). Catalysed by NAD-dependent protein deacetylase/lipoamidase: K5I24_12465.
* Nicotinamide-beta-riboside <=> Nicotinamide. Nicotinamide-beta-riboside + Orthophosphate <=> Nicotinamide + alpha-D-Ribose 1-phosphate (R02294, EC 2.4.2.1). Catalysed by purine-nucleoside phosphorylase: K5I24_14285.

The pathway described above: Nicotinate and nicotinamide metabolism - Dorea longicatena
KEGG pathway dlo00760
Class: Metabolism > Metabolism of cofactors and vitamins

## Modules complete in this genome
* NAD biosynthesis, aspartate => quinolinate => NAD (M00115)
